Organism: Galerina marginata CBS 339.88. Proteins placed by automatic annotation (unreviewed entries).

Member: glycine hydroxymethyltransferase (EC 2.1.2.1). Genes: GALMADRAFT_257154 (A0A067SEN5)
  (6R)-5,10-methylene-5,6,7,8-tetrahydrofolate + glycine + H2O = (6S)-5,6,7,8-tetrahydrofolate + L-serine [RHEA:15481]
Other members. Genes: GALMADRAFT_251254 (A0A067SU14), GALMADRAFT_135784 (A0A067TBX5), GALMADRAFT_239675 (A0A067TEP0)

Pathway: tetrahydrofolate interconversion (one-carbon metabolism) in Galerina marginata CBS 339.88.
